7,8-dihydroneopterin triphosphate biosynthesis in Oceanobacillus zhaokaii

Class: Cofactor biosynthesis. Proteins placed by automatic annotation (unreviewed entries).

Sub-pathway: 7,8-dihydroneopterin triphosphate from GTP
Step 1 of 1: GTP cyclohydrolase I (EC 3.5.4.16). Genes: folE (CUC15_06375, A0A345PEY6)
  GTP + H2O = 7,8-dihydroneopterin 3'-triphosphate + formate + H(+) [RHEA:17473]
